Disease: GABA aminotransferase deficiency
Species: Mus musculus
Database: Rat Genome Database disease ontology annotations
Description: A gamma-amino butyric acid metabolism disorder that is characterized by a defect in the gene coding for gamma-aminobutyrate transaminase, which is responsible for catabolism of gamma-aminobutyric acid (GABA), an important, mostly inhibitory neurotransmitter in the central nervous system, into succinic semialdehyde.
Identifier: DOID:0060174
Synonyms: 4 alpha aminobutyrate transaminase deficiency; GABA-transaminase deficiency; Gamma aminobutyrate transaminase deficiency; gamma aminobutyric acid transaminase deficiency; gamma-amino butyric acid transaminase deficiency
Parent terms: is a gamma-amino butyric acid metabolism disorder; is a amino acid metabolic disorder
Evidence codes: ISO sequence orthology

Genes annotated directly (1):
- Abat (4-aminobutyrate aminotransferase): ISO from OMIM; ISO from CTD PMID:10407778; ISO from ClinVar PMID:16199547
